MapMan bin: Lipid metabolism > lipid droplet-associated activities > associated factor (OBAP)
Species: Lolium perenne
Database: MapMan bin assignment (PLAZA 5.0)
Identifier: 5.9.7
Parent bin: Lipid metabolism > lipid droplet-associated activities

Genes assigned to this bin (3):
- V3.Lp_chr3_0G16538
- V3.Lp_chr3_0G17218
- V3.Lp_chr7_0.1G3386
